Pathway: Taste transduction - Colobus angolensis palliatus (Angola colobus)
KEGG pathway cang04742
Organism: Colobus angolensis palliatus (Angola colobus) (Eukaryotes > Animals > Mammals > Primates)
Derived from the reference map by orthology, which does not show that the pathway is active here.
Class: Organismal Systems > Sensory system

## Interactions and regulation (reference wiring, genes placed by orthology)
Saccharin sodium anhydrous/Acesulfame potassium (NF)/Cyclamate activates the complex of TAS1R3 + TAS1R2.
The complex of TAS1R3 + TAS1R2 activates GNAT3/GNB3.
GNAT3/GNB3 activates PLCB2 group (PLCB2, PLCB1, PLCB3, PLCB4) and PDE1C/PDE1B/PDE1A.
PLCB2 group activates D-myo-Inositol 1,4,5-trisphosphate.
D-myo-Inositol 1,4,5-trisphosphate activates ITPR3.
Sucrose/D-Fructose/D-Glucose activates the complex of TAS1R3 + TAS1R2.
D-Phenylalanine/D-Alanine/D-Serine activates the complex of TAS1R3 + TAS1R2.
ADCY4/ADCY6/ADCY8 activates 3',5'-Cyclic AMP.
3',5'-Cyclic AMP activates PRKACG/PRKACA/PRKACB.
TAS1R2 binds TAS1R3.
Calcium cation activates TRPM5.
GMP activates GRM1/GRM4 and TAS1R3.
TAS1R3 activates GNAT3/GNB3.
IMP activates GRM1/GRM4 and TAS1R3.
L-Glutamate activates GRM1/GRM4 and TAS1R3.
Acetylcholine activates CHRM3.
ATP activates P2RX2, P2RX3, P2RY1 and P2RY4.
Hydrochloric acid activates PKD2L1.
Citrate activates PKD2L1.
(S)-Malate activates PKD2L1.
4-Aminobutanoate activates GABBR2/GABBR1 and GABRA4 group (GABRA4, GABRA2, GABRA5, GABRA6, GABRA1, GABRA3).
Serotonin activates HTR1F group (HTR1F, HTR1A, HTR1E, HTR1D, HTR1B).
Serotonin activates HTR3B group (HTR3B, HTR3A, HTR3C, HTR3D, 105514482 [HTR3]) by binding.

## Genes
ENTPD2 (105522796): ectonucleoside triphosphate diphosphohydrolase 2 [K01509; EC 3.6.1.-]
CHRM3 (105521472): muscarinic acetylcholine receptor M3 [K04131]
HTR1F (105501594): 5-hydroxytryptamine receptor 1 [K04153]
HTR1A (105503268): 5-hydroxytryptamine receptor 1 [K04153]
HTR1E (105511708): 5-hydroxytryptamine receptor 1 [K04153]
HTR1D (105514286): 5-hydroxytryptamine receptor 1 [K04153]
HTR1B (105519996): 5-hydroxytryptamine receptor 1 [K04153]
P2RY1 (105523928): P2Y purinoceptor 1 [K04270]
P2RY4 (105512628): P2Y purinoceptor 4 [K04271]
CACNA1A (105519853): voltage-dependent P/Q-type calcium channel subunit alpha-1A [K04344]
PRKACG (105516624): cAMP-dependent protein kinase catalytic subunit gamma [K04345; EC 2.7.11.11]
PRKACA (105519745): cAMP-dependent protein kinase catalytic subunit alpha isoform X1 [K04345; EC 2.7.11.11]
PRKACB (105521806): cAMP-dependent protein kinase catalytic subunit beta isoform X1 [K04345; EC 2.7.11.11]
GRM1 (105524250): metabotropic glutamate receptor 1 [K04603]
GRM4 (105514211): metabotropic glutamate receptor 4 [K04607]
GABBR2 (105509952): gamma-aminobutyric acid type B receptor subunit 2 [K04615]
GABBR1 (105513831): gamma-aminobutyric acid type B receptor subunit 1 isoform X1 [K04615]
TAS1R2 (105506027): taste receptor type 1 member 2 [K04625]
TAS1R3 (105522018): taste receptor type 1 member 3 [K04626]
HTR3B (105501046): 5-hydroxytryptamine receptor 3 [K04819]
HTR3A (105501047): 5-hydroxytryptamine receptor 3 [K04819]
HTR3C (105514453): 5-hydroxytryptamine receptor 3 [K04819]
HTR3D (105514481): 5-hydroxytryptamine receptor 3 [K04819]
105514482: 5-hydroxytryptamine receptor 3 [K04819]
SCNN1A (105518644): amiloride-sensitive sodium channel subunit alpha [K04824]
SCNN1B (105523499): amiloride-sensitive sodium channel subunit beta [K04825]
SCNN1G (105523498): amiloride-sensitive sodium channel subunit gamma [K04827]
ASIC2 (105508742): acid-sensing ion channel 2 [K04828]
SCN2A (105523241): voltage-gated sodium channel type II alpha [K04834]
SCN3A (105523240): voltage-gated sodium channel type III alpha [K04836]
SCN9A (105523248): voltage-gated sodium channel type IX alpha [K04841]
CACNA1C (105503912): voltage-dependent L-type calcium channel subunit alpha-1C isoform X1 [K04850]
KCNK5 (105513483): potassium channel subfamily K member 5 [K04916]
HCN4 (105505219): hyperpolarization activated cyclic nucleotide-gated potassium channel 4 [K04957]
ITPR3 (105514217): inositol 1,4,5-trisphosphate receptor type 3 [K04960]
TRPM5 (105503294): transient receptor potential cation channel subfamily M member 5 [K04980]
PKD2L1 (105507144): polycystin 2L1 [K04990]
GABRA4 (105501401): gamma-aminobutyric acid receptor subunit alpha-4 isoform X1 [K05175]
GABRA2 (105501405): gamma-aminobutyric acid receptor subunit alpha-2 isoform X1 [K05175]
GABRA5 (105512422): gamma-aminobutyric acid receptor subunit alpha-5 [K05175]
GABRA6 (105515798): gamma-aminobutyric acid receptor subunit alpha-6 [K05175]
GABRA1 (105515799): gamma-aminobutyric acid receptor subunit alpha-1 [K05175]
GABRA3 (105525479): gamma-aminobutyric acid receptor subunit alpha-3 [K05175]
P2RX2 (105525640): P2X purinoceptor 2 [K05216]
P2RX3 (105527158): P2X purinoceptor 3 [K05217]
PLCB2 (105505028): 1-phosphatidylinositol 4,5-bisphosphate phosphodiesterase beta-2 [K05858; EC 3.1.4.11]
PLCB1 (105510999): 1-phosphatidylinositol 4,5-bisphosphate phosphodiesterase beta-1 [K05858; EC 3.1.4.11]
PLCB3 (105512214): 1-phosphatidylinositol 4,5-bisphosphate phosphodiesterase beta-3 [K05858; EC 3.1.4.11]
PLCB4 (105516588): 1-phosphatidylinositol 4,5-bisphosphate phosphodiesterase beta-4 isoform X1 [K05858; EC 3.1.4.11]
GNB3 (105519004): guanine nucleotide-binding protein G(I)/G(S)/G(T) subunit beta-3 [K07825]
ADCY4 (105503715): adenylate cyclase type 4 [K08044; EC 4.6.1.1]
ADCY6 (105507648): adenylate cyclase type 6 isoform X1 [K08046; EC 4.6.1.1]
ADCY8 (105509064): adenylate cyclase type 8 isoform X1 [K08048; EC 4.6.1.1]
TAS2R16 (105508542): taste receptor type 2 member 16 [K08474]
105520063: taste receptor type 2 member 43 [K08474]
105520074: taste receptor type 2 member 31-like [K08474]
PDE1C (105500258): calcium/calmodulin-dependent 3',5'-cyclic nucleotide phosphodiesterase 1C [K13755; EC 3.1.4.17]
PDE1B (105503530): calcium/calmodulin-dependent 3',5'-cyclic nucleotide phosphodiesterase 1B isoform X1 [K13755; EC 3.1.4.17]
PDE1A (105522246): calcium/calmodulin-dependent 3',5'-cyclic nucleotide phosphodiesterase 1A isoform X1 [K13755; EC 3.1.4.17]
GNAT3 (105501680): guanine nucleotide-binding protein G(t) subunit alpha 3 [K19729]
